# Chromatin organisation > DNA methylation > RNA-directed DNA methylation (RdDM) pathway > RNA polymerase-IV-positioning factor (SHH)

Organism: Capsicum annuum
Source: MapMan bin assignment (PLAZA 5.0)

Genes assigned to this bin (4):
CAN.G1119.16, CAN.G1143.3, CAN.G20.22, CAN.G309.65

Identifier: 12.5.1.7
Parent bin: Chromatin organisation > DNA methylation > RNA-directed DNA methylation (RdDM) pathway
